Organism: Phormidium nigroviride PCC 7112. Proteins placed by automatic annotation (unreviewed entries).

Member: beta-ketoacyl-[acyl-carrier-protein] synthase III (EC 2.3.1.180); branched-chain beta-ketoacyl-[acyl-carrier-protein] synthase (EC 2.3.1.300). Genes: fabH (Osc7112_1351, K9VEG8)
  malonyl-[ACP] + acetyl-CoA + H(+) = 3-oxobutanoyl-[ACP] + CO2 + CoA [RHEA:12080]
  2-methylpropanoyl-CoA + malonyl-[ACP] + H(+) = 4-methyl-3-oxopentanoyl-[ACP] + CO2 + CoA [RHEA:42268]
  3-methylbutanoyl-CoA + malonyl-[ACP] + H(+) = 5-methyl-3-oxohexanoyl-[ACP] + CO2 + CoA [RHEA:42272]
  (2S)-2-methylbutanoyl-CoA + malonyl-[ACP] + H(+) = (4S)-4-methyl-3-oxohexanoyl-[ACP] + CO2 + CoA [RHEA:42276]
Member: 3-oxoacyl-[acyl-carrier-protein] reductase (EC 1.1.1.100). Genes: Osc7112_5014 (K9VPW7)
  a (3R)-hydroxyacyl-[ACP] + NADP(+) = a 3-oxoacyl-[ACP] + NADPH + H(+) [RHEA:17397]
Member: beta-ketoacyl-[acyl-carrier-protein] synthase I (EC 2.3.1.41); beta-ketoacyl-[acyl-carrier-protein] synthase II (EC 2.3.1.179). Genes: Osc7112_2221 (K9VF00)
  a fatty acyl-[ACP] + malonyl-[ACP] + H(+) = a 3-oxoacyl-[ACP] + holo-[ACP] + CO2 [RHEA:22836]
  (9Z)-hexadecenoyl-[ACP] + malonyl-[ACP] + H(+) = 3-oxo-(11Z)-octadecenoyl-[ACP] + holo-[ACP] + CO2 [RHEA:55040]
Other members. Genes: Osc7112_1364 (K9VF54), acpP (Osc7112_2222, K9VGN7)

Pathway: fatty acid biosynthesis (lipid metabolism) in Phormidium nigroviride PCC 7112.
